Leukotriene B4 biosynthesis in Ictalurus punctatus

Class: Lipid metabolism. Proteins placed by automatic annotation (unreviewed entries).

Member: leukotriene-A4 hydrolase (EC 3.3.2.6). Genes: lta4h (A0A2D0T5J0)
  leukotriene A4 + H2O = leukotriene B4 [RHEA:22324]
